Type VII secretion system in Blastococcus saxobsidens DD2

Genome GCF_000284015.1 (Actinomycetota); 1 of 11 orthologous groups present.

- EspG, Type VII secretion-associated protein EspG (COG6054): BLASA_RS07930 (WP_014375570.1, 260 aa)
Not found in this genome: EccA (COG1223), EccB (COG6049), EccC (COG6062), EccE (COG6050), EspE (COG6052), EspF (COG6053), EspH (COG6055), EspJ (COG6056), EspK (COG6057), EssA (COG6051)
